Organism: Salvia bowleyana
Source: MapMan bin assignment (PLAZA 5.0)

Genes assigned to this bin (2):
- SalBow5G0045
- SalBow5G4695

MapMan bin: Cytoskeleton organisation > microtubular network > Kinesin microtubule-based motor protein activities > motor protein (Kinesin-1)
Identifier: 20.1.3.1
Parent bin: Cytoskeleton organisation > microtubular network > Kinesin microtubule-based motor protein activities
